A KEGG organism pathway
Organism: Thermodesulfatator indicus (Prokaryotes > Bacteria > Thermodesulfobacteriota > Thermodesulfatator)
Derived from the reference map by orthology, which does not show that the pathway is active here.

## Reactions
L-Lysine <=> D-Lysine (R00460, EC 5.1.1.10). Catalysed by amino-acid racemase: Thein_0386.
L-Lysine <=> (3S)-3,6-Diaminohexanoate (R00461, EC 5.4.3.2). Catalysed by lysine 2,3-aminomutase: Thein_2058.

The pathway described above: Lysine degradation - Thermodesulfatator indicus
KEGG pathway tid00310
Class: Metabolism > Amino acid metabolism
